UMP biosynthesis via de novo pathway in Chitinophaga cymbidii

Class: Pyrimidine metabolism. Proteins placed by automatic annotation (unreviewed entries).

Sub-pathway: (S)-dihydroorotate from bicarbonate
Step 1 of 3: carbamoyl-phosphate synthase (glutamine-hydrolyzing) (EC 6.3.5.5); glutaminase (EC 3.5.1.2). Genes: carA (CCY01nite_25250, A0A512RKN9)
  hydrogencarbonate + L-glutamine + 2 ATP + H2O = carbamoyl phosphate + L-glutamate + 2 ADP + phosphate + 2 H(+) [RHEA:18633]
  L-glutamine + H2O = L-glutamate + NH4(+) [RHEA:15889]
Step 2 of 3: aspartate carbamoyltransferase (EC 2.1.3.2). Genes: pyrB (CCY01nite_48900, A0A512RSF6)
  carbamoyl phosphate + L-aspartate = N-carbamoyl-L-aspartate + phosphate + H(+) [RHEA:20013]

Sub-pathway: orotate from (S)-dihydroorotate (quinone route)
Step 1 of 1: dihydroorotate dehydrogenase (quinone) (EC 1.3.5.2). Genes: pyrD (CCY01nite_06400, A0A512RFA0)
  (S)-dihydroorotate + a quinone = orotate + a quinol [RHEA:30187]

Sub-pathway: UMP from orotate
Step 1 of 2: orotate phosphoribosyltransferase (EC 2.4.2.10). Genes: pyrE (CCY01nite_30670, A0A512RM72)
  orotidine 5'-phosphate + diphosphate = orotate + 5-phospho-alpha-D-ribose 1-diphosphate [RHEA:10380]
Step 2 of 2: orotidine-5'-phosphate decarboxylase (EC 4.1.1.23). Genes: pyrF (CCY01nite_28700, A0A512RLS3)
  orotidine 5'-phosphate + H(+) = UMP + CO2 [RHEA:11596]
